Pyrimidine catabolism in Micrococcus luteus ERR2221282
Subsystem of AGORA2 Micrococcus luteus ERR2221282, a genome-scale metabolic model of Micrococcus luteus ERR2221282, version 2.01. It holds 10 reactions and 6 genes.
Reactions are grouped by the subsystem they have in other AGORA2 strains.

1. DUTP Diphosphatase, EC 3.6.1.-, 3.6.1.23, 3.6.1.9
   dUTP + H2O => dUMP + H+ + Diphosphate  (cytoplasm)
   Genes: ERR2221282.contigs.RAST.CDS.1921

2. 5-Nucleotidase (dUMP), EC 3.1.3.5, 3.1.3.89
   dUMP + H2O => Deoxyuridine + phosphate  (cytoplasm)
   Genes: ERR2221282.contigs.RAST.CDS.822 or ERR2221282.contigs.RAST.CDS.823

3. 5-Nucleotidase (dCMP), EC 3.1.3.5, 3.1.3.89
   dCMP + H2O => Deoxycytidine + phosphate  (cytoplasm)
   Genes: ERR2221282.contigs.RAST.CDS.823 or ERR2221282.contigs.RAST.CDS.822

4. Deoxycytidine Deaminase, EC 3.5.4.5
   Deoxycytidine + H2O + H+ => Deoxyuridine + Ammonium  (cytoplasm)
   Genes: ERR2221282.contigs.RAST.CDS.1418

5. 5-Nucleotidase (CMP), EC 3.1.3.5, 3.1.3.91
   CMP + H2O => Cytidine + phosphate  (cytoplasm)
   Genes: ERR2221282.contigs.RAST.CDS.822 or ERR2221282.contigs.RAST.CDS.823

6. Cytidine Deaminase, EC 3.5.4.5
   Cytidine + H2O + H+ => Ammonium + Uridine  (cytoplasm)
   Genes: ERR2221282.contigs.RAST.CDS.1418

7. 5-Nucleotidase (dTMP), EC 3.1.3.35, 3.1.3.5, 3.1.3.89
   dTMP + H2O => phosphate + Thymidine  (cytoplasm)
   Genes: ERR2221282.contigs.RAST.CDS.822 or ERR2221282.contigs.RAST.CDS.823

8. Thymidine Phosphorylase, EC 2.4.2.2, 2.4.2.4
   phosphate + Thymidine <=> 2-Deoxy-D-ribose 1-phosphate + Thymine  (cytoplasm)
   Genes: ERR2221282.contigs.RAST.CDS.1417

9. P1,P4-Bis(5-nucleosyl)-tetraphosphate nucleotidohydrolase, EC 3.6.1.17
   H2O + P1,P4-Bis(5-uridyl) tetraphosphate; UppppU <=> 2 H+ + UMP + UTP  (cytoplasm)
   Genes: ERR2221282.contigs.RAST.CDS.1693

10. 5-Nucleotidase (UMP), EC 3.1.3.5
   H2O + UMP => phosphate + Uridine  (cytoplasm)
   Genes: ERR2221282.contigs.RAST.CDS.823 or ERR2221282.contigs.RAST.CDS.822